MapMan bin: Solute transport > channels > VIC superfamily > voltage-gated potassium cation channel (TPK/KCO)
Species: Aquilegia oxysepala
Database: MapMan bin assignment (PLAZA 5.0)
Identifier: 24.3.2.3
Parent bin: Solute transport > channels > VIC superfamily

Genes assigned to this bin (6):
Aqoxy181s002, Aqoxy1G04242, Aqoxy2G02503, Aqoxy4G00129, Aqoxy5G02810, Aqoxy7G03072
